L-lysine degradation via saccharopine pathway in Pelodictyon phaeoclathratiforme BU-1

Class: Amino-acid degradation. Proteins placed by automatic annotation (unreviewed entries).

Sub-pathway: glutaryl-CoA from L-lysine
Step 6 of 6: dihydrolipoyllysine-residue succinyltransferase (EC 2.3.1.61). Genes: Ppha_2011 (B4SCL8)
  N(6)-[(R)-dihydrolipoyl]-L-lysyl-[protein] + succinyl-CoA = N(6)-[(R)-S(8)-succinyldihydrolipoyl]-L-lysyl-[protein] + CoA [RHEA:15213]
